Protein biosynthesis > ribosome biogenesis > rRNA biosynthesis > ITS1 rRNA removal
Medicago truncatula, MapMan bin assignment (PLAZA 5.0)

Identifier: 17.1.1.8
Parent bin: Protein biosynthesis > ribosome biogenesis > rRNA biosynthesis
Child terms with annotated genes: Protein biosynthesis > ribosome biogenesis > rRNA biosynthesis > ITS1 rRNA removal > assembly factor (BRX1) (2); Protein biosynthesis > ribosome biogenesis > rRNA biosynthesis > ITS1 rRNA removal > pre-rRNA cleavage factor (SLX9) (1); Protein biosynthesis > ribosome biogenesis > rRNA biosynthesis > ITS1 rRNA removal > pre-rRNA processing endonuclease (NOB1) (1)

Protein biosynthesis > ribosome biogenesis > rRNA biosynthesis > ITS1 rRNA removal > assembly factor (BRX1) (2):
Medtr1g012990, Medtr7g069430

Protein biosynthesis > ribosome biogenesis > rRNA biosynthesis > ITS1 rRNA removal > pre-rRNA cleavage factor (SLX9) (1):
- Medtr1g107495

Protein biosynthesis > ribosome biogenesis > rRNA biosynthesis > ITS1 rRNA removal > pre-rRNA processing endonuclease (NOB1) (1):
Medtr8g098490
